IMP biosynthesis via de novo pathway in Rubellimicrobium thermophilum DSM 16684

Class: Purine metabolism. Proteins placed by automatic annotation (unreviewed entries).

Sub-pathway: N(2)-formyl-N(1)-(5-phospho-D-ribosyl)glycinamide from N(1)-(5-phospho-D-ribosyl)glycinamide (10-formyl THF route)
Step 1 of 1: phosphoribosylglycinamide formyltransferase 1 (EC 2.1.2.2). Genes: purN (ruthe_01667, S9QX20)
  N(1)-(5-phospho-beta-D-ribosyl)glycinamide + (6R)-10-formyltetrahydrofolate = N(2)-formyl-N(1)-(5-phospho-beta-D-ribosyl)glycinamide + (6S)-5,6,7,8-tetrahydrofolate + H(+) [RHEA:15053]

Sub-pathway: 5-amino-1-(5-phospho-D-ribosyl)imidazole from N(2)-formyl-N(1)-(5-phospho-D-ribosyl)glycinamide
Step 1 of 2: phosphoribosylformylglycinamidine synthase (EC 6.3.5.3). Genes: purL (ruthe_01120, S9QY46), purS (ruthe_01278, S9R3A1)
  N(2)-formyl-N(1)-(5-phospho-beta-D-ribosyl)glycinamide + L-glutamine + ATP + H2O = 2-formamido-N(1)-(5-O-phospho-beta-D-ribosyl)acetamidine + L-glutamate + ADP + phosphate + H(+) [RHEA:17129]
Step 2 of 2: phosphoribosylformylglycinamidine cyclo-ligase (EC 6.3.3.1). Genes: purM (ruthe_01668, S9R223)
  2-formamido-N(1)-(5-O-phospho-beta-D-ribosyl)acetamidine + ATP = 5-amino-1-(5-phospho-beta-D-ribosyl)imidazole + ADP + phosphate + H(+) [RHEA:23032]

Sub-pathway: 5-amino-1-(5-phospho-D-ribosyl)imidazole-4-carboxylate from 5-amino-1-(5-phospho-D-ribosyl)imidazole (N5-CAIR route)
Step 1 of 2: 5-(carboxyamino)imidazole ribonucleotide synthase (EC 6.3.4.18). Genes: purK (ruthe_00733, S9SLN8)
  5-amino-1-(5-phospho-beta-D-ribosyl)imidazole + hydrogencarbonate + ATP = 5-carboxyamino-1-(5-phospho-D-ribosyl)imidazole + ADP + phosphate + 2 H(+) [RHEA:19317]
Step 2 of 2: 5-(carboxyamino)imidazole ribonucleotide mutase (EC 5.4.99.18). Genes: purE (ruthe_00734, S9SB27)
  5-carboxyamino-1-(5-phospho-D-ribosyl)imidazole + H(+) = 5-amino-1-(5-phospho-D-ribosyl)imidazole-4-carboxylate [RHEA:13193]

Sub-pathway: 5-amino-1-(5-phospho-D-ribosyl)imidazole-4-carboxamide from 5-amino-1-(5-phospho-D-ribosyl)imidazole-4-carboxylate
Step 1 of 2: phosphoribosylaminoimidazolesuccinocarboxamide synthase (EC 6.3.2.6). Genes: purC (ruthe_01279, S9SJC8)
  5-amino-1-(5-phospho-D-ribosyl)imidazole-4-carboxylate + L-aspartate + ATP = (2S)-2-[5-amino-1-(5-phospho-beta-D-ribosyl)imidazole-4-carboxamido]succinate + ADP + phosphate + 2 H(+) [RHEA:22628]
Step 2 of 2: adenylosuccinate lyase (EC 4.3.2.2). Genes: ruthe_00619 (S9R5N6)
  N(6)-(1,2-dicarboxyethyl)-AMP = fumarate + AMP [RHEA:16853]
  (2S)-2-[5-amino-1-(5-phospho-beta-D-ribosyl)imidazole-4-carboxamido]succinate = 5-amino-1-(5-phospho-beta-D-ribosyl)imidazole-4-carboxamide + fumarate [RHEA:23920]

Not placed at a step:
Other members. Genes: ruthe_00497 (S9R687), ruthe_03267 (S9S8F7)
